Protoporphyrin-IX biosynthesis in Oceanicola granulosus HTCC2516

Class: Porphyrin-containing compound metabolism. Proteins placed by automatic annotation (unreviewed entries).

Sub-pathway: 5-aminolevulinate from glycine
Step 1 of 1: 5-aminolevulinate synthase (EC 2.3.1.37). Genes: OG2516_03560 (Q2CG99)
  succinyl-CoA + glycine + H(+) = 5-aminolevulinate + CO2 + CoA [RHEA:12921]

Sub-pathway: coproporphyrinogen-III from 5-aminolevulinate
Step 1 of 4: porphobilinogen synthase (EC 4.2.1.24). Genes: OG2516_02474 (Q2CHM9)
  2 5-aminolevulinate = porphobilinogen + 2 H2O + H(+) [RHEA:24064]
Step 2 of 4: hydroxymethylbilane synthase (EC 2.5.1.61). Genes: hemC (OG2516_09473, Q2CDN2)
  4 porphobilinogen + H2O = hydroxymethylbilane + 4 NH4(+) [RHEA:13185]
Step 4 of 4: uroporphyrinogen decarboxylase (EC 4.1.1.37). Genes: hemE (OG2516_09478, Q2CDN1)
  uroporphyrinogen III + 4 H(+) = coproporphyrinogen III + 4 CO2 [RHEA:19865]

Sub-pathway: protoporphyrin-IX from protoporphyrinogen-IX
Step 1 of 1. Genes: OG2516_16886 (Q2CB55), OG2516_18350 (Q2CHI6)
  protoporphyrinogen IX + 3 A = protoporphyrin IX + 3 AH2 [RHEA:62000]
